Fatty acid activation (cytosolic) in Homo sapiens (part 4 of 4)
Subsystem of ecHepG2_batch (ecModels, ecHepG2), a genome-scale metabolic model of Homo sapiens. It holds 885 reactions and 10 genes.

675. (No6)
   0.00023148 prot_Q9ULC5 [extracellular] + pmet_HMR_0377 [cytosol] -> ATP [cytosol] + CoA [cytosol] + DHA [cytosol]
   Genes: ACSL5

676. (arm)
   (11Z,14Z,17Z)-eicosatrienoic acid + ATP + CoA -> pmet_HMR_0381  (cytosol)
   Genes: ACSL4 or ACSL3 or SLC27A2 or ACSL1 or ACSL6 or ACSL5

677. (No1)
   0.0095785 prot_O60488 [extracellular] + pmet_HMR_0381 [cytosol] -> (11Z,14Z,17Z)-eicosatrienoyl-CoA [cytosol] + AMP [cytosol] + PPi [cytosol]
   Genes: ACSL4

678. (reversible) (arm)
   (11Z,14Z,17Z)-eicosatrienoyl-CoA + AMP + PPi -> pmet_HMR_0381_REV  (cytosol)
   Genes: ACSL4 or ACSL3 or SLC27A2 or ACSL1 or ACSL6 or ACSL5

679. (reversible) (No1)
   0.00023148 prot_O60488 [extracellular] + pmet_HMR_0381_REV [cytosol] -> (11Z,14Z,17Z)-eicosatrienoic acid [cytosol] + ATP [cytosol] + CoA [cytosol]
   Genes: ACSL4

680. (reversible) (No2)
   0.00023148 prot_O95573 [extracellular] + pmet_HMR_0381_REV [cytosol] -> (11Z,14Z,17Z)-eicosatrienoic acid [cytosol] + ATP [cytosol] + CoA [cytosol]
   Genes: ACSL3

681. (reversible) (No3)
   0.00023148 prot_O14975 [extracellular] + pmet_HMR_0381_REV [cytosol] -> (11Z,14Z,17Z)-eicosatrienoic acid [cytosol] + ATP [cytosol] + CoA [cytosol]
   Genes: SLC27A2

682. (reversible) (No4)
   0.00023148 prot_P33121 [extracellular] + pmet_HMR_0381_REV [cytosol] -> (11Z,14Z,17Z)-eicosatrienoic acid [cytosol] + ATP [cytosol] + CoA [cytosol]
   Genes: ACSL1

683. (reversible) (No5)
   0.00023148 prot_Q9UKU0 [extracellular] + pmet_HMR_0381_REV [cytosol] -> (11Z,14Z,17Z)-eicosatrienoic acid [cytosol] + ATP [cytosol] + CoA [cytosol]
   Genes: ACSL6

684. (reversible) (No6)
   0.00023148 prot_Q9ULC5 [extracellular] + pmet_HMR_0381_REV [cytosol] -> (11Z,14Z,17Z)-eicosatrienoic acid [cytosol] + ATP [cytosol] + CoA [cytosol]
   Genes: ACSL5

685. (No2)
   0.0095785 prot_O95573 [extracellular] + pmet_HMR_0381 [cytosol] -> (11Z,14Z,17Z)-eicosatrienoyl-CoA [cytosol] + AMP [cytosol] + PPi [cytosol]
   Genes: ACSL3

686. (No3)
   0.0095785 prot_O14975 [extracellular] + pmet_HMR_0381 [cytosol] -> (11Z,14Z,17Z)-eicosatrienoyl-CoA [cytosol] + AMP [cytosol] + PPi [cytosol]
   Genes: SLC27A2

687. (No4)
   0.0095785 prot_P33121 [extracellular] + pmet_HMR_0381 [cytosol] -> (11Z,14Z,17Z)-eicosatrienoyl-CoA [cytosol] + AMP [cytosol] + PPi [cytosol]
   Genes: ACSL1

688. (No5)
   0.0095785 prot_Q9UKU0 [extracellular] + pmet_HMR_0381 [cytosol] -> (11Z,14Z,17Z)-eicosatrienoyl-CoA [cytosol] + AMP [cytosol] + PPi [cytosol]
   Genes: ACSL6

689. (No6)
   0.0095785 prot_Q9ULC5 [extracellular] + pmet_HMR_0381 [cytosol] -> (11Z,14Z,17Z)-eicosatrienoyl-CoA [cytosol] + AMP [cytosol] + PPi [cytosol]
   Genes: ACSL5

690. (arm)
   13,16,19-docosatrienoic acid + ATP + CoA -> pmet_HMR_0385  (cytosol)
   Genes: ACSL4 or ACSL3 or SLC27A2 or ACSL1 or ACSL6 or ACSL5

691. (No1)
   0.0095785 prot_O60488 [extracellular] + pmet_HMR_0385 [cytosol] -> 13,16,19-docosatrienoyl-CoA [cytosol] + AMP [cytosol] + PPi [cytosol]
   Genes: ACSL4

692. (reversible) (arm)
   13,16,19-docosatrienoyl-CoA + AMP + PPi -> pmet_HMR_0385_REV  (cytosol)
   Genes: ACSL4 or ACSL3 or SLC27A2 or ACSL1 or ACSL6 or ACSL5

693. (reversible) (No1)
   0.00023148 prot_O60488 [extracellular] + pmet_HMR_0385_REV [cytosol] -> 13,16,19-docosatrienoic acid [cytosol] + ATP [cytosol] + CoA [cytosol]
   Genes: ACSL4

694. (reversible) (No2)
   0.00023148 prot_O95573 [extracellular] + pmet_HMR_0385_REV [cytosol] -> 13,16,19-docosatrienoic acid [cytosol] + ATP [cytosol] + CoA [cytosol]
   Genes: ACSL3

695. (reversible) (No3)
   0.00023148 prot_O14975 [extracellular] + pmet_HMR_0385_REV [cytosol] -> 13,16,19-docosatrienoic acid [cytosol] + ATP [cytosol] + CoA [cytosol]
   Genes: SLC27A2

696. (reversible) (No4)
   0.00023148 prot_P33121 [extracellular] + pmet_HMR_0385_REV [cytosol] -> 13,16,19-docosatrienoic acid [cytosol] + ATP [cytosol] + CoA [cytosol]
   Genes: ACSL1

697. (reversible) (No5)
   0.00023148 prot_Q9UKU0 [extracellular] + pmet_HMR_0385_REV [cytosol] -> 13,16,19-docosatrienoic acid [cytosol] + ATP [cytosol] + CoA [cytosol]
   Genes: ACSL6

698. (reversible) (No6)
   0.00023148 prot_Q9ULC5 [extracellular] + pmet_HMR_0385_REV [cytosol] -> 13,16,19-docosatrienoic acid [cytosol] + ATP [cytosol] + CoA [cytosol]
   Genes: ACSL5

699. (No2)
   0.0095785 prot_O95573 [extracellular] + pmet_HMR_0385 [cytosol] -> 13,16,19-docosatrienoyl-CoA [cytosol] + AMP [cytosol] + PPi [cytosol]
   Genes: ACSL3

700. (No3)
   0.0095785 prot_O14975 [extracellular] + pmet_HMR_0385 [cytosol] -> 13,16,19-docosatrienoyl-CoA [cytosol] + AMP [cytosol] + PPi [cytosol]
   Genes: SLC27A2

701. (No4)
   0.0095785 prot_P33121 [extracellular] + pmet_HMR_0385 [cytosol] -> 13,16,19-docosatrienoyl-CoA [cytosol] + AMP [cytosol] + PPi [cytosol]
   Genes: ACSL1

702. (No5)
   0.0095785 prot_Q9UKU0 [extracellular] + pmet_HMR_0385 [cytosol] -> 13,16,19-docosatrienoyl-CoA [cytosol] + AMP [cytosol] + PPi [cytosol]
   Genes: ACSL6

703. (No6)
   0.0095785 prot_Q9ULC5 [extracellular] + pmet_HMR_0385 [cytosol] -> 13,16,19-docosatrienoyl-CoA [cytosol] + AMP [cytosol] + PPi [cytosol]
   Genes: ACSL5

704. (arm)
   10,13,16,19-docosatetraenoic acid + ATP + CoA -> pmet_HMR_0389  (cytosol)
   Genes: ACSL4 or ACSL3 or SLC27A2 or ACSL1 or ACSL6 or ACSL5

705. (No1)
   0.0095785 prot_O60488 [extracellular] + pmet_HMR_0389 [cytosol] -> 10,13,16,19-docosatetraenoyl-CoA [cytosol] + AMP [cytosol] + PPi [cytosol]
   Genes: ACSL4

706. (reversible) (arm)
   10,13,16,19-docosatetraenoyl-CoA + AMP + PPi -> pmet_HMR_0389_REV  (cytosol)
   Genes: ACSL4 or ACSL3 or SLC27A2 or ACSL1 or ACSL6 or ACSL5

707. (reversible) (No1)
   0.00023148 prot_O60488 [extracellular] + pmet_HMR_0389_REV [cytosol] -> 10,13,16,19-docosatetraenoic acid [cytosol] + ATP [cytosol] + CoA [cytosol]
   Genes: ACSL4

708. (reversible) (No2)
   0.00023148 prot_O95573 [extracellular] + pmet_HMR_0389_REV [cytosol] -> 10,13,16,19-docosatetraenoic acid [cytosol] + ATP [cytosol] + CoA [cytosol]
   Genes: ACSL3

709. (reversible) (No3)
   0.00023148 prot_O14975 [extracellular] + pmet_HMR_0389_REV [cytosol] -> 10,13,16,19-docosatetraenoic acid [cytosol] + ATP [cytosol] + CoA [cytosol]
   Genes: SLC27A2

710. (reversible) (No4)
   0.00023148 prot_P33121 [extracellular] + pmet_HMR_0389_REV [cytosol] -> 10,13,16,19-docosatetraenoic acid [cytosol] + ATP [cytosol] + CoA [cytosol]
   Genes: ACSL1

711. (reversible) (No5)
   0.00023148 prot_Q9UKU0 [extracellular] + pmet_HMR_0389_REV [cytosol] -> 10,13,16,19-docosatetraenoic acid [cytosol] + ATP [cytosol] + CoA [cytosol]
   Genes: ACSL6

712. (reversible) (No6)
   0.00023148 prot_Q9ULC5 [extracellular] + pmet_HMR_0389_REV [cytosol] -> 10,13,16,19-docosatetraenoic acid [cytosol] + ATP [cytosol] + CoA [cytosol]
   Genes: ACSL5

713. (No2)
   0.0095785 prot_O95573 [extracellular] + pmet_HMR_0389 [cytosol] -> 10,13,16,19-docosatetraenoyl-CoA [cytosol] + AMP [cytosol] + PPi [cytosol]
   Genes: ACSL3

714. (No3)
   0.0095785 prot_O14975 [extracellular] + pmet_HMR_0389 [cytosol] -> 10,13,16,19-docosatetraenoyl-CoA [cytosol] + AMP [cytosol] + PPi [cytosol]
   Genes: SLC27A2

715. (No4)
   0.0095785 prot_P33121 [extracellular] + pmet_HMR_0389 [cytosol] -> 10,13,16,19-docosatetraenoyl-CoA [cytosol] + AMP [cytosol] + PPi [cytosol]
   Genes: ACSL1

716. (No5)
   0.0095785 prot_Q9UKU0 [extracellular] + pmet_HMR_0389 [cytosol] -> 10,13,16,19-docosatetraenoyl-CoA [cytosol] + AMP [cytosol] + PPi [cytosol]
   Genes: ACSL6

717. (No6)
   0.0095785 prot_Q9ULC5 [extracellular] + pmet_HMR_0389 [cytosol] -> 10,13,16,19-docosatetraenoyl-CoA [cytosol] + AMP [cytosol] + PPi [cytosol]
   Genes: ACSL5

718. (arm)
   12,15,18,21-tetracosatetraenoic acid + ATP + CoA -> pmet_HMR_0393  (cytosol)
   Genes: ACSL4 or ACSL3 or SLC27A2 or ACSL1 or ACSL6 or ACSL5

719. (No1)
   0.0095785 prot_O60488 [extracellular] + pmet_HMR_0393 [cytosol] -> 12,15,18,21-tetracosatetraenoyl-CoA [cytosol] + AMP [cytosol] + PPi [cytosol]
   Genes: ACSL4

720. (reversible) (arm)
   12,15,18,21-tetracosatetraenoyl-CoA + AMP + PPi -> pmet_HMR_0393_REV  (cytosol)
   Genes: ACSL4 or ACSL3 or SLC27A2 or ACSL1 or ACSL6 or ACSL5

721. (reversible) (No1)
   0.00023148 prot_O60488 [extracellular] + pmet_HMR_0393_REV [cytosol] -> 12,15,18,21-tetracosatetraenoic acid [cytosol] + ATP [cytosol] + CoA [cytosol]
   Genes: ACSL4

722. (reversible) (No2)
   0.00023148 prot_O95573 [extracellular] + pmet_HMR_0393_REV [cytosol] -> 12,15,18,21-tetracosatetraenoic acid [cytosol] + ATP [cytosol] + CoA [cytosol]
   Genes: ACSL3

723. (reversible) (No3)
   0.00023148 prot_O14975 [extracellular] + pmet_HMR_0393_REV [cytosol] -> 12,15,18,21-tetracosatetraenoic acid [cytosol] + ATP [cytosol] + CoA [cytosol]
   Genes: SLC27A2

724. (reversible) (No4)
   0.00023148 prot_P33121 [extracellular] + pmet_HMR_0393_REV [cytosol] -> 12,15,18,21-tetracosatetraenoic acid [cytosol] + ATP [cytosol] + CoA [cytosol]
   Genes: ACSL1

725. (reversible) (No5)
   0.00023148 prot_Q9UKU0 [extracellular] + pmet_HMR_0393_REV [cytosol] -> 12,15,18,21-tetracosatetraenoic acid [cytosol] + ATP [cytosol] + CoA [cytosol]
   Genes: ACSL6

726. (reversible) (No6)
   0.00023148 prot_Q9ULC5 [extracellular] + pmet_HMR_0393_REV [cytosol] -> 12,15,18,21-tetracosatetraenoic acid [cytosol] + ATP [cytosol] + CoA [cytosol]
   Genes: ACSL5

727. (No2)
   0.0095785 prot_O95573 [extracellular] + pmet_HMR_0393 [cytosol] -> 12,15,18,21-tetracosatetraenoyl-CoA [cytosol] + AMP [cytosol] + PPi [cytosol]
   Genes: ACSL3

728. (No3)
   0.0095785 prot_O14975 [extracellular] + pmet_HMR_0393 [cytosol] -> 12,15,18,21-tetracosatetraenoyl-CoA [cytosol] + AMP [cytosol] + PPi [cytosol]
   Genes: SLC27A2

729. (No4)
   0.0095785 prot_P33121 [extracellular] + pmet_HMR_0393 [cytosol] -> 12,15,18,21-tetracosatetraenoyl-CoA [cytosol] + AMP [cytosol] + PPi [cytosol]
   Genes: ACSL1

730. (No5)
   0.0095785 prot_Q9UKU0 [extracellular] + pmet_HMR_0393 [cytosol] -> 12,15,18,21-tetracosatetraenoyl-CoA [cytosol] + AMP [cytosol] + PPi [cytosol]
   Genes: ACSL6

731. (No6)
   0.0095785 prot_Q9ULC5 [extracellular] + pmet_HMR_0393 [cytosol] -> 12,15,18,21-tetracosatetraenoyl-CoA [cytosol] + AMP [cytosol] + PPi [cytosol]
   Genes: ACSL5

732. (arm)
   AMP + linoleoyl-CoA + PPi -> pmet_HMR_0397  (cytosol)
   Genes: ACSL4 or ACSL3 or SLC27A2 or ACSL1 or ACSL6 or ACSL5

733. (No1)
   0.00023148 prot_O60488 [extracellular] + pmet_HMR_0397 [cytosol] -> ATP [cytosol] + CoA [cytosol] + linoleate [cytosol]
   Genes: ACSL4

734. (reversible) (arm)
   ATP + CoA + linoleate -> pmet_HMR_0397_REV  (cytosol)
   Genes: ACSL4 or ACSL3 or SLC27A2 or ACSL1 or ACSL6 or ACSL5

735. (reversible) (No1)
   0.0095785 prot_O60488 [extracellular] + pmet_HMR_0397_REV [cytosol] -> AMP [cytosol] + linoleoyl-CoA [cytosol] + PPi [cytosol]
   Genes: ACSL4

736. (reversible) (No2)
   0.0095785 prot_O95573 [extracellular] + pmet_HMR_0397_REV [cytosol] -> AMP [cytosol] + linoleoyl-CoA [cytosol] + PPi [cytosol]
   Genes: ACSL3

737. (reversible) (No3)
   0.0095785 prot_O14975 [extracellular] + pmet_HMR_0397_REV [cytosol] -> AMP [cytosol] + linoleoyl-CoA [cytosol] + PPi [cytosol]
   Genes: SLC27A2

738. (reversible) (No4)
   0.0095785 prot_P33121 [extracellular] + pmet_HMR_0397_REV [cytosol] -> AMP [cytosol] + linoleoyl-CoA [cytosol] + PPi [cytosol]
   Genes: ACSL1

739. (reversible) (No5)
   0.0095785 prot_Q9UKU0 [extracellular] + pmet_HMR_0397_REV [cytosol] -> AMP [cytosol] + linoleoyl-CoA [cytosol] + PPi [cytosol]
   Genes: ACSL6

740. (reversible) (No6)
   0.0095785 prot_Q9ULC5 [extracellular] + pmet_HMR_0397_REV [cytosol] -> AMP [cytosol] + linoleoyl-CoA [cytosol] + PPi [cytosol]
   Genes: ACSL5

741. (No2)
   0.00023148 prot_O95573 [extracellular] + pmet_HMR_0397 [cytosol] -> ATP [cytosol] + CoA [cytosol] + linoleate [cytosol]
   Genes: ACSL3

742. (No3)
   0.00023148 prot_O14975 [extracellular] + pmet_HMR_0397 [cytosol] -> ATP [cytosol] + CoA [cytosol] + linoleate [cytosol]
   Genes: SLC27A2

743. (No4)
   0.00023148 prot_P33121 [extracellular] + pmet_HMR_0397 [cytosol] -> ATP [cytosol] + CoA [cytosol] + linoleate [cytosol]
   Genes: ACSL1

744. (No5)
   0.00023148 prot_Q9UKU0 [extracellular] + pmet_HMR_0397 [cytosol] -> ATP [cytosol] + CoA [cytosol] + linoleate [cytosol]
   Genes: ACSL6

745. (No6)
   0.00023148 prot_Q9ULC5 [extracellular] + pmet_HMR_0397 [cytosol] -> ATP [cytosol] + CoA [cytosol] + linoleate [cytosol]
   Genes: ACSL5

746. (arm)
   AMP + gamma-linolenoyl-CoA + PPi -> pmet_HMR_0401  (cytosol)
   Genes: ACSL4 or ACSL3 or SLC27A2 or ACSL1 or ACSL6 or ACSL5

747. (No1)
   0.00023148 prot_O60488 [extracellular] + pmet_HMR_0401 [cytosol] -> ATP [cytosol] + CoA [cytosol] + gamma-linolenate [cytosol]
   Genes: ACSL4

748. (reversible) (arm)
   ATP + CoA + gamma-linolenate -> pmet_HMR_0401_REV  (cytosol)
   Genes: ACSL4 or ACSL3 or SLC27A2 or ACSL1 or ACSL6 or ACSL5

749. (reversible) (No1)
   0.0095785 prot_O60488 [extracellular] + pmet_HMR_0401_REV [cytosol] -> AMP [cytosol] + gamma-linolenoyl-CoA [cytosol] + PPi [cytosol]
   Genes: ACSL4

750. (reversible) (No2)
   0.0095785 prot_O95573 [extracellular] + pmet_HMR_0401_REV [cytosol] -> AMP [cytosol] + gamma-linolenoyl-CoA [cytosol] + PPi [cytosol]
   Genes: ACSL3

751. (reversible) (No3)
   0.0095785 prot_O14975 [extracellular] + pmet_HMR_0401_REV [cytosol] -> AMP [cytosol] + gamma-linolenoyl-CoA [cytosol] + PPi [cytosol]
   Genes: SLC27A2

752. (reversible) (No4)
   0.0095785 prot_P33121 [extracellular] + pmet_HMR_0401_REV [cytosol] -> AMP [cytosol] + gamma-linolenoyl-CoA [cytosol] + PPi [cytosol]
   Genes: ACSL1

753. (reversible) (No5)
   0.0095785 prot_Q9UKU0 [extracellular] + pmet_HMR_0401_REV [cytosol] -> AMP [cytosol] + gamma-linolenoyl-CoA [cytosol] + PPi [cytosol]
   Genes: ACSL6

754. (reversible) (No6)
   0.0095785 prot_Q9ULC5 [extracellular] + pmet_HMR_0401_REV [cytosol] -> AMP [cytosol] + gamma-linolenoyl-CoA [cytosol] + PPi [cytosol]
   Genes: ACSL5

755. (No2)
   0.00023148 prot_O95573 [extracellular] + pmet_HMR_0401 [cytosol] -> ATP [cytosol] + CoA [cytosol] + gamma-linolenate [cytosol]
   Genes: ACSL3

756. (No3)
   0.00023148 prot_O14975 [extracellular] + pmet_HMR_0401 [cytosol] -> ATP [cytosol] + CoA [cytosol] + gamma-linolenate [cytosol]
   Genes: SLC27A2

757. (No4)
   0.00023148 prot_P33121 [extracellular] + pmet_HMR_0401 [cytosol] -> ATP [cytosol] + CoA [cytosol] + gamma-linolenate [cytosol]
   Genes: ACSL1

758. (No5)
   0.00023148 prot_Q9UKU0 [extracellular] + pmet_HMR_0401 [cytosol] -> ATP [cytosol] + CoA [cytosol] + gamma-linolenate [cytosol]
   Genes: ACSL6

759. (No6)
   0.00023148 prot_Q9ULC5 [extracellular] + pmet_HMR_0401 [cytosol] -> ATP [cytosol] + CoA [cytosol] + gamma-linolenate [cytosol]
   Genes: ACSL5

760. (arm)
   AMP + dihomo-gamma-linolenoyl-CoA + PPi -> pmet_HMR_0405  (cytosol)
   Genes: ACSL4 or ACSL3 or SLC27A2 or ACSL1 or ACSL6 or ACSL5

761. (No1)
   0.00023148 prot_O60488 [extracellular] + pmet_HMR_0405 [cytosol] -> ATP [cytosol] + CoA [cytosol] + dihomo-gamma-linolenate [cytosol]
   Genes: ACSL4

762. (reversible) (arm)
   ATP + CoA + dihomo-gamma-linolenate -> pmet_HMR_0405_REV  (cytosol)
   Genes: ACSL4 or ACSL3 or SLC27A2 or ACSL1 or ACSL6 or ACSL5

763. (reversible) (No1)
   0.0095785 prot_O60488 [extracellular] + pmet_HMR_0405_REV [cytosol] -> AMP [cytosol] + dihomo-gamma-linolenoyl-CoA [cytosol] + PPi [cytosol]
   Genes: ACSL4

764. (reversible) (No2)
   0.0095785 prot_O95573 [extracellular] + pmet_HMR_0405_REV [cytosol] -> AMP [cytosol] + dihomo-gamma-linolenoyl-CoA [cytosol] + PPi [cytosol]
   Genes: ACSL3

765. (reversible) (No3)
   0.0095785 prot_O14975 [extracellular] + pmet_HMR_0405_REV [cytosol] -> AMP [cytosol] + dihomo-gamma-linolenoyl-CoA [cytosol] + PPi [cytosol]
   Genes: SLC27A2

766. (reversible) (No4)
   0.0095785 prot_P33121 [extracellular] + pmet_HMR_0405_REV [cytosol] -> AMP [cytosol] + dihomo-gamma-linolenoyl-CoA [cytosol] + PPi [cytosol]
   Genes: ACSL1

767. (reversible) (No5)
   0.0095785 prot_Q9UKU0 [extracellular] + pmet_HMR_0405_REV [cytosol] -> AMP [cytosol] + dihomo-gamma-linolenoyl-CoA [cytosol] + PPi [cytosol]
   Genes: ACSL6

768. (reversible) (No6)
   0.0095785 prot_Q9ULC5 [extracellular] + pmet_HMR_0405_REV [cytosol] -> AMP [cytosol] + dihomo-gamma-linolenoyl-CoA [cytosol] + PPi [cytosol]
   Genes: ACSL5

769. (No2)
   0.00023148 prot_O95573 [extracellular] + pmet_HMR_0405 [cytosol] -> ATP [cytosol] + CoA [cytosol] + dihomo-gamma-linolenate [cytosol]
   Genes: ACSL3

770. (No3)
   0.00023148 prot_O14975 [extracellular] + pmet_HMR_0405 [cytosol] -> ATP [cytosol] + CoA [cytosol] + dihomo-gamma-linolenate [cytosol]
   Genes: SLC27A2

771. (No4)
   0.00023148 prot_P33121 [extracellular] + pmet_HMR_0405 [cytosol] -> ATP [cytosol] + CoA [cytosol] + dihomo-gamma-linolenate [cytosol]
   Genes: ACSL1

772. (No5)
   0.00023148 prot_Q9UKU0 [extracellular] + pmet_HMR_0405 [cytosol] -> ATP [cytosol] + CoA [cytosol] + dihomo-gamma-linolenate [cytosol]
   Genes: ACSL6

773. (No6)
   0.00023148 prot_Q9ULC5 [extracellular] + pmet_HMR_0405 [cytosol] -> ATP [cytosol] + CoA [cytosol] + dihomo-gamma-linolenate [cytosol]
   Genes: ACSL5

774. (arm)
   AMP + arachidonyl-CoA + PPi -> pmet_HMR_0409  (cytosol)
   Genes: ACSL4 or ACSL3 or SLC27A2 or ACSL1 or ACSL6 or ACSL5

775. (No1)
   0.00023148 prot_O60488 [extracellular] + pmet_HMR_0409 [cytosol] -> arachidonate [cytosol] + ATP [cytosol] + CoA [cytosol]
   Genes: ACSL4

776. (reversible) (arm)
   arachidonate + ATP + CoA -> pmet_HMR_0409_REV  (cytosol)
   Genes: ACSL4 or ACSL3 or SLC27A2 or ACSL1 or ACSL6 or ACSL5

777. (reversible) (No1)
   0.0095785 prot_O60488 [extracellular] + pmet_HMR_0409_REV [cytosol] -> AMP [cytosol] + arachidonyl-CoA [cytosol] + PPi [cytosol]
   Genes: ACSL4

778. (reversible) (No2)
   0.0095785 prot_O95573 [extracellular] + pmet_HMR_0409_REV [cytosol] -> AMP [cytosol] + arachidonyl-CoA [cytosol] + PPi [cytosol]
   Genes: ACSL3

779. (reversible) (No3)
   0.0095785 prot_O14975 [extracellular] + pmet_HMR_0409_REV [cytosol] -> AMP [cytosol] + arachidonyl-CoA [cytosol] + PPi [cytosol]
   Genes: SLC27A2

780. (reversible) (No4)
   0.0095785 prot_P33121 [extracellular] + pmet_HMR_0409_REV [cytosol] -> AMP [cytosol] + arachidonyl-CoA [cytosol] + PPi [cytosol]
   Genes: ACSL1

781. (reversible) (No5)
   0.0095785 prot_Q9UKU0 [extracellular] + pmet_HMR_0409_REV [cytosol] -> AMP [cytosol] + arachidonyl-CoA [cytosol] + PPi [cytosol]
   Genes: ACSL6

782. (reversible) (No6)
   0.0095785 prot_Q9ULC5 [extracellular] + pmet_HMR_0409_REV [cytosol] -> AMP [cytosol] + arachidonyl-CoA [cytosol] + PPi [cytosol]
   Genes: ACSL5

783. (No2)
   0.00023148 prot_O95573 [extracellular] + pmet_HMR_0409 [cytosol] -> arachidonate [cytosol] + ATP [cytosol] + CoA [cytosol]
   Genes: ACSL3

784. (No3)
   0.00023148 prot_O14975 [extracellular] + pmet_HMR_0409 [cytosol] -> arachidonate [cytosol] + ATP [cytosol] + CoA [cytosol]
   Genes: SLC27A2

785. (No4)
   0.00023148 prot_P33121 [extracellular] + pmet_HMR_0409 [cytosol] -> arachidonate [cytosol] + ATP [cytosol] + CoA [cytosol]
   Genes: ACSL1

786. (No5)
   0.00023148 prot_Q9UKU0 [extracellular] + pmet_HMR_0409 [cytosol] -> arachidonate [cytosol] + ATP [cytosol] + CoA [cytosol]
   Genes: ACSL6

787. (No6)
   0.00023148 prot_Q9ULC5 [extracellular] + pmet_HMR_0409 [cytosol] -> arachidonate [cytosol] + ATP [cytosol] + CoA [cytosol]
   Genes: ACSL5

788. (arm)
   (7Z,10Z,13Z,16Z)-docosatetraenoyl-CoA + AMP + PPi -> pmet_HMR_0413  (cytosol)
   Genes: ACSL4 or ACSL3 or SLC27A2 or ACSL1 or ACSL6 or ACSL5

789. (No1)
   0.00023148 prot_O60488 [extracellular] + pmet_HMR_0413 [cytosol] -> adrenic acid [cytosol] + ATP [cytosol] + CoA [cytosol]
   Genes: ACSL4

790. (reversible) (arm)
   adrenic acid + ATP + CoA -> pmet_HMR_0413_REV  (cytosol)
   Genes: ACSL4 or ACSL3 or SLC27A2 or ACSL1 or ACSL6 or ACSL5

791. (reversible) (No1)
   0.0095785 prot_O60488 [extracellular] + pmet_HMR_0413_REV [cytosol] -> (7Z,10Z,13Z,16Z)-docosatetraenoyl-CoA [cytosol] + AMP [cytosol] + PPi [cytosol]
   Genes: ACSL4

792. (reversible) (No2)
   0.0095785 prot_O95573 [extracellular] + pmet_HMR_0413_REV [cytosol] -> (7Z,10Z,13Z,16Z)-docosatetraenoyl-CoA [cytosol] + AMP [cytosol] + PPi [cytosol]
   Genes: ACSL3

793. (reversible) (No3)
   0.0095785 prot_O14975 [extracellular] + pmet_HMR_0413_REV [cytosol] -> (7Z,10Z,13Z,16Z)-docosatetraenoyl-CoA [cytosol] + AMP [cytosol] + PPi [cytosol]
   Genes: SLC27A2

794. (reversible) (No4)
   0.0095785 prot_P33121 [extracellular] + pmet_HMR_0413_REV [cytosol] -> (7Z,10Z,13Z,16Z)-docosatetraenoyl-CoA [cytosol] + AMP [cytosol] + PPi [cytosol]
   Genes: ACSL1

795. (reversible) (No5)
   0.0095785 prot_Q9UKU0 [extracellular] + pmet_HMR_0413_REV [cytosol] -> (7Z,10Z,13Z,16Z)-docosatetraenoyl-CoA [cytosol] + AMP [cytosol] + PPi [cytosol]
   Genes: ACSL6

796. (reversible) (No6)
   0.0095785 prot_Q9ULC5 [extracellular] + pmet_HMR_0413_REV [cytosol] -> (7Z,10Z,13Z,16Z)-docosatetraenoyl-CoA [cytosol] + AMP [cytosol] + PPi [cytosol]
   Genes: ACSL5

797. (No2)
   0.00023148 prot_O95573 [extracellular] + pmet_HMR_0413 [cytosol] -> adrenic acid [cytosol] + ATP [cytosol] + CoA [cytosol]
   Genes: ACSL3

798. (No3)
   0.00023148 prot_O14975 [extracellular] + pmet_HMR_0413 [cytosol] -> adrenic acid [cytosol] + ATP [cytosol] + CoA [cytosol]
   Genes: SLC27A2

799. (No4)
   0.00023148 prot_P33121 [extracellular] + pmet_HMR_0413 [cytosol] -> adrenic acid [cytosol] + ATP [cytosol] + CoA [cytosol]
   Genes: ACSL1

800. (No5)
   0.00023148 prot_Q9UKU0 [extracellular] + pmet_HMR_0413 [cytosol] -> adrenic acid [cytosol] + ATP [cytosol] + CoA [cytosol]
   Genes: ACSL6

801. (No6)
   0.00023148 prot_Q9ULC5 [extracellular] + pmet_HMR_0413 [cytosol] -> adrenic acid [cytosol] + ATP [cytosol] + CoA [cytosol]
   Genes: ACSL5

802. (arm)
   (9Z,12Z,15Z,18Z)-TTA + ATP + CoA -> pmet_HMR_0417  (cytosol)
   Genes: ACSL4 or ACSL3 or SLC27A2 or ACSL1 or ACSL6 or ACSL5

803. (No1)
   0.0095785 prot_O60488 [extracellular] + pmet_HMR_0417 [cytosol] -> (9Z,12Z,15Z,18Z)-tetracosatetraenoyl-CoA [cytosol] + AMP [cytosol] + PPi [cytosol]
   Genes: ACSL4

804. (reversible) (arm)
   (9Z,12Z,15Z,18Z)-tetracosatetraenoyl-CoA + AMP + PPi -> pmet_HMR_0417_REV  (cytosol)
   Genes: ACSL4 or ACSL3 or SLC27A2 or ACSL1 or ACSL6 or ACSL5

805. (reversible) (No1)
   0.00023148 prot_O60488 [extracellular] + pmet_HMR_0417_REV [cytosol] -> (9Z,12Z,15Z,18Z)-TTA [cytosol] + ATP [cytosol] + CoA [cytosol]
   Genes: ACSL4

806. (reversible) (No2)
   0.00023148 prot_O95573 [extracellular] + pmet_HMR_0417_REV [cytosol] -> (9Z,12Z,15Z,18Z)-TTA [cytosol] + ATP [cytosol] + CoA [cytosol]
   Genes: ACSL3

807. (reversible) (No3)
   0.00023148 prot_O14975 [extracellular] + pmet_HMR_0417_REV [cytosol] -> (9Z,12Z,15Z,18Z)-TTA [cytosol] + ATP [cytosol] + CoA [cytosol]
   Genes: SLC27A2

808. (reversible) (No4)
   0.00023148 prot_P33121 [extracellular] + pmet_HMR_0417_REV [cytosol] -> (9Z,12Z,15Z,18Z)-TTA [cytosol] + ATP [cytosol] + CoA [cytosol]
   Genes: ACSL1

809. (reversible) (No5)
   0.00023148 prot_Q9UKU0 [extracellular] + pmet_HMR_0417_REV [cytosol] -> (9Z,12Z,15Z,18Z)-TTA [cytosol] + ATP [cytosol] + CoA [cytosol]
   Genes: ACSL6

810. (reversible) (No6)
   0.00023148 prot_Q9ULC5 [extracellular] + pmet_HMR_0417_REV [cytosol] -> (9Z,12Z,15Z,18Z)-TTA [cytosol] + ATP [cytosol] + CoA [cytosol]
   Genes: ACSL5

811. (No2)
   0.0095785 prot_O95573 [extracellular] + pmet_HMR_0417 [cytosol] -> (9Z,12Z,15Z,18Z)-tetracosatetraenoyl-CoA [cytosol] + AMP [cytosol] + PPi [cytosol]
   Genes: ACSL3

812. (No3)
   0.0095785 prot_O14975 [extracellular] + pmet_HMR_0417 [cytosol] -> (9Z,12Z,15Z,18Z)-tetracosatetraenoyl-CoA [cytosol] + AMP [cytosol] + PPi [cytosol]
   Genes: SLC27A2

813. (No4)
   0.0095785 prot_P33121 [extracellular] + pmet_HMR_0417 [cytosol] -> (9Z,12Z,15Z,18Z)-tetracosatetraenoyl-CoA [cytosol] + AMP [cytosol] + PPi [cytosol]
   Genes: ACSL1

814. (No5)
   0.0095785 prot_Q9UKU0 [extracellular] + pmet_HMR_0417 [cytosol] -> (9Z,12Z,15Z,18Z)-tetracosatetraenoyl-CoA [cytosol] + AMP [cytosol] + PPi [cytosol]
   Genes: ACSL6

815. (No6)
   0.0095785 prot_Q9ULC5 [extracellular] + pmet_HMR_0417 [cytosol] -> (9Z,12Z,15Z,18Z)-tetracosatetraenoyl-CoA [cytosol] + AMP [cytosol] + PPi [cytosol]
   Genes: ACSL5

816. (arm)
   (6Z,9Z,12Z,15Z,18Z)-TPA + ATP + CoA -> pmet_HMR_0421  (cytosol)
   Genes: ACSL4 or ACSL3 or SLC27A2 or ACSL1 or ACSL6 or ACSL5

817. (No1)
   0.0095785 prot_O60488 [extracellular] + pmet_HMR_0421 [cytosol] -> (6Z,9Z,12Z,15Z,18Z)-tetracosapentaenoyl-CoA [cytosol] + AMP [cytosol] + PPi [cytosol]
   Genes: ACSL4

818. (reversible) (arm)
   (6Z,9Z,12Z,15Z,18Z)-tetracosapentaenoyl-CoA + AMP + PPi -> pmet_HMR_0421_REV  (cytosol)
   Genes: ACSL4 or ACSL3 or SLC27A2 or ACSL1 or ACSL6 or ACSL5

819. (reversible) (No1)
   0.00023148 prot_O60488 [extracellular] + pmet_HMR_0421_REV [cytosol] -> (6Z,9Z,12Z,15Z,18Z)-TPA [cytosol] + ATP [cytosol] + CoA [cytosol]
   Genes: ACSL4

820. (reversible) (No2)
   0.00023148 prot_O95573 [extracellular] + pmet_HMR_0421_REV [cytosol] -> (6Z,9Z,12Z,15Z,18Z)-TPA [cytosol] + ATP [cytosol] + CoA [cytosol]
   Genes: ACSL3

821. (reversible) (No3)
   0.00023148 prot_O14975 [extracellular] + pmet_HMR_0421_REV [cytosol] -> (6Z,9Z,12Z,15Z,18Z)-TPA [cytosol] + ATP [cytosol] + CoA [cytosol]
   Genes: SLC27A2

822. (reversible) (No4)
   0.00023148 prot_P33121 [extracellular] + pmet_HMR_0421_REV [cytosol] -> (6Z,9Z,12Z,15Z,18Z)-TPA [cytosol] + ATP [cytosol] + CoA [cytosol]
   Genes: ACSL1

823. (reversible) (No5)
   0.00023148 prot_Q9UKU0 [extracellular] + pmet_HMR_0421_REV [cytosol] -> (6Z,9Z,12Z,15Z,18Z)-TPA [cytosol] + ATP [cytosol] + CoA [cytosol]
   Genes: ACSL6

824. (reversible) (No6)
   0.00023148 prot_Q9ULC5 [extracellular] + pmet_HMR_0421_REV [cytosol] -> (6Z,9Z,12Z,15Z,18Z)-TPA [cytosol] + ATP [cytosol] + CoA [cytosol]
   Genes: ACSL5

825. (No2)
   0.0095785 prot_O95573 [extracellular] + pmet_HMR_0421 [cytosol] -> (6Z,9Z,12Z,15Z,18Z)-tetracosapentaenoyl-CoA [cytosol] + AMP [cytosol] + PPi [cytosol]
   Genes: ACSL3

826. (No3)
   0.0095785 prot_O14975 [extracellular] + pmet_HMR_0421 [cytosol] -> (6Z,9Z,12Z,15Z,18Z)-tetracosapentaenoyl-CoA [cytosol] + AMP [cytosol] + PPi [cytosol]
   Genes: SLC27A2

827. (No4)
   0.0095785 prot_P33121 [extracellular] + pmet_HMR_0421 [cytosol] -> (6Z,9Z,12Z,15Z,18Z)-tetracosapentaenoyl-CoA [cytosol] + AMP [cytosol] + PPi [cytosol]
   Genes: ACSL1

828. (No5)
   0.0095785 prot_Q9UKU0 [extracellular] + pmet_HMR_0421 [cytosol] -> (6Z,9Z,12Z,15Z,18Z)-tetracosapentaenoyl-CoA [cytosol] + AMP [cytosol] + PPi [cytosol]
   Genes: ACSL6

829. (No6)
   0.0095785 prot_Q9ULC5 [extracellular] + pmet_HMR_0421 [cytosol] -> (6Z,9Z,12Z,15Z,18Z)-tetracosapentaenoyl-CoA [cytosol] + AMP [cytosol] + PPi [cytosol]
   Genes: ACSL5

830. (arm)
   (4Z,7Z,10Z,13Z,16Z)-DPA + ATP + CoA -> pmet_HMR_0425  (cytosol)
   Genes: ACSL4 or ACSL3 or SLC27A2 or ACSL1 or ACSL6 or ACSL5

831. (No1)
   0.0095785 prot_O60488 [extracellular] + pmet_HMR_0425 [cytosol] -> (4Z,7Z,10Z,13Z,16Z)-docosapentaenoyl-CoA [cytosol] + AMP [cytosol] + PPi [cytosol]
   Genes: ACSL4

832. (reversible) (arm)
   (4Z,7Z,10Z,13Z,16Z)-docosapentaenoyl-CoA + AMP + PPi -> pmet_HMR_0425_REV  (cytosol)
   Genes: ACSL4 or ACSL3 or SLC27A2 or ACSL1 or ACSL6 or ACSL5

833. (reversible) (No1)
   0.00023148 prot_O60488 [extracellular] + pmet_HMR_0425_REV [cytosol] -> (4Z,7Z,10Z,13Z,16Z)-DPA [cytosol] + ATP [cytosol] + CoA [cytosol]
   Genes: ACSL4

834. (reversible) (No2)
   0.00023148 prot_O95573 [extracellular] + pmet_HMR_0425_REV [cytosol] -> (4Z,7Z,10Z,13Z,16Z)-DPA [cytosol] + ATP [cytosol] + CoA [cytosol]
   Genes: ACSL3

835. (reversible) (No3)
   0.00023148 prot_O14975 [extracellular] + pmet_HMR_0425_REV [cytosol] -> (4Z,7Z,10Z,13Z,16Z)-DPA [cytosol] + ATP [cytosol] + CoA [cytosol]
   Genes: SLC27A2

836. (reversible) (No4)
   0.00023148 prot_P33121 [extracellular] + pmet_HMR_0425_REV [cytosol] -> (4Z,7Z,10Z,13Z,16Z)-DPA [cytosol] + ATP [cytosol] + CoA [cytosol]
   Genes: ACSL1

837. (reversible) (No5)
   0.00023148 prot_Q9UKU0 [extracellular] + pmet_HMR_0425_REV [cytosol] -> (4Z,7Z,10Z,13Z,16Z)-DPA [cytosol] + ATP [cytosol] + CoA [cytosol]
   Genes: ACSL6

838. (reversible) (No6)
   0.00023148 prot_Q9ULC5 [extracellular] + pmet_HMR_0425_REV [cytosol] -> (4Z,7Z,10Z,13Z,16Z)-DPA [cytosol] + ATP [cytosol] + CoA [cytosol]
   Genes: ACSL5

839. (No2)
   0.0095785 prot_O95573 [extracellular] + pmet_HMR_0425 [cytosol] -> (4Z,7Z,10Z,13Z,16Z)-docosapentaenoyl-CoA [cytosol] + AMP [cytosol] + PPi [cytosol]
   Genes: ACSL3

840. (No3)
   0.0095785 prot_O14975 [extracellular] + pmet_HMR_0425 [cytosol] -> (4Z,7Z,10Z,13Z,16Z)-docosapentaenoyl-CoA [cytosol] + AMP [cytosol] + PPi [cytosol]
   Genes: SLC27A2

841. (No4)
   0.0095785 prot_P33121 [extracellular] + pmet_HMR_0425 [cytosol] -> (4Z,7Z,10Z,13Z,16Z)-docosapentaenoyl-CoA [cytosol] + AMP [cytosol] + PPi [cytosol]
   Genes: ACSL1

842. (No5)
   0.0095785 prot_Q9UKU0 [extracellular] + pmet_HMR_0425 [cytosol] -> (4Z,7Z,10Z,13Z,16Z)-docosapentaenoyl-CoA [cytosol] + AMP [cytosol] + PPi [cytosol]
   Genes: ACSL6

843. (No6)
   0.0095785 prot_Q9ULC5 [extracellular] + pmet_HMR_0425 [cytosol] -> (4Z,7Z,10Z,13Z,16Z)-docosapentaenoyl-CoA [cytosol] + AMP [cytosol] + PPi [cytosol]
   Genes: ACSL5

844. (arm)
   (11Z,14Z)-eicosadienoic acid + ATP + CoA -> pmet_HMR_0429  (cytosol)
   Genes: ACSL4 or ACSL3 or SLC27A2 or ACSL1 or ACSL6 or ACSL5

845. (No1)
   0.0095785 prot_O60488 [extracellular] + pmet_HMR_0429 [cytosol] -> (11Z,14Z)-eicosadienoyl-CoA [cytosol] + AMP [cytosol] + PPi [cytosol]
   Genes: ACSL4

846. (reversible) (arm)
   (11Z,14Z)-eicosadienoyl-CoA + AMP + PPi -> pmet_HMR_0429_REV  (cytosol)
   Genes: ACSL4 or ACSL3 or SLC27A2 or ACSL1 or ACSL6 or ACSL5

847. (reversible) (No1)
   0.00023148 prot_O60488 [extracellular] + pmet_HMR_0429_REV [cytosol] -> (11Z,14Z)-eicosadienoic acid [cytosol] + ATP [cytosol] + CoA [cytosol]
   Genes: ACSL4

848. (reversible) (No2)
   0.00023148 prot_O95573 [extracellular] + pmet_HMR_0429_REV [cytosol] -> (11Z,14Z)-eicosadienoic acid [cytosol] + ATP [cytosol] + CoA [cytosol]
   Genes: ACSL3

849. (reversible) (No3)
   0.00023148 prot_O14975 [extracellular] + pmet_HMR_0429_REV [cytosol] -> (11Z,14Z)-eicosadienoic acid [cytosol] + ATP [cytosol] + CoA [cytosol]
   Genes: SLC27A2

850. (reversible) (No4)
   0.00023148 prot_P33121 [extracellular] + pmet_HMR_0429_REV [cytosol] -> (11Z,14Z)-eicosadienoic acid [cytosol] + ATP [cytosol] + CoA [cytosol]
   Genes: ACSL1

851. (reversible) (No5)
   0.00023148 prot_Q9UKU0 [extracellular] + pmet_HMR_0429_REV [cytosol] -> (11Z,14Z)-eicosadienoic acid [cytosol] + ATP [cytosol] + CoA [cytosol]
   Genes: ACSL6

852. (reversible) (No6)
   0.00023148 prot_Q9ULC5 [extracellular] + pmet_HMR_0429_REV [cytosol] -> (11Z,14Z)-eicosadienoic acid [cytosol] + ATP [cytosol] + CoA [cytosol]
   Genes: ACSL5

853. (No2)
   0.0095785 prot_O95573 [extracellular] + pmet_HMR_0429 [cytosol] -> (11Z,14Z)-eicosadienoyl-CoA [cytosol] + AMP [cytosol] + PPi [cytosol]
   Genes: ACSL3

854. (No3)
   0.0095785 prot_O14975 [extracellular] + pmet_HMR_0429 [cytosol] -> (11Z,14Z)-eicosadienoyl-CoA [cytosol] + AMP [cytosol] + PPi [cytosol]
   Genes: SLC27A2

855. (No4)
   0.0095785 prot_P33121 [extracellular] + pmet_HMR_0429 [cytosol] -> (11Z,14Z)-eicosadienoyl-CoA [cytosol] + AMP [cytosol] + PPi [cytosol]
   Genes: ACSL1

856. (No5)
   0.0095785 prot_Q9UKU0 [extracellular] + pmet_HMR_0429 [cytosol] -> (11Z,14Z)-eicosadienoyl-CoA [cytosol] + AMP [cytosol] + PPi [cytosol]
   Genes: ACSL6

857. (No6)
   0.0095785 prot_Q9ULC5 [extracellular] + pmet_HMR_0429 [cytosol] -> (11Z,14Z)-eicosadienoyl-CoA [cytosol] + AMP [cytosol] + PPi [cytosol]
   Genes: ACSL5

858. (arm)
   (13Z,16Z)-docosadienoic acid + ATP + CoA -> pmet_HMR_0433  (cytosol)
   Genes: ACSL4 or ACSL3 or SLC27A2 or ACSL1 or ACSL6 or ACSL5

859. (No1)
   0.0095785 prot_O60488 [extracellular] + pmet_HMR_0433 [cytosol] -> (13Z,16Z)-docosadienoyl-CoA [cytosol] + AMP [cytosol] + PPi [cytosol]
   Genes: ACSL4

860. (reversible) (arm)
   (13Z,16Z)-docosadienoyl-CoA + AMP + PPi -> pmet_HMR_0433_REV  (cytosol)
   Genes: ACSL4 or ACSL3 or SLC27A2 or ACSL1 or ACSL6 or ACSL5

861. (reversible) (No1)
   0.00023148 prot_O60488 [extracellular] + pmet_HMR_0433_REV [cytosol] -> (13Z,16Z)-docosadienoic acid [cytosol] + ATP [cytosol] + CoA [cytosol]
   Genes: ACSL4

862. (reversible) (No2)
   0.00023148 prot_O95573 [extracellular] + pmet_HMR_0433_REV [cytosol] -> (13Z,16Z)-docosadienoic acid [cytosol] + ATP [cytosol] + CoA [cytosol]
   Genes: ACSL3

863. (reversible) (No3)
   0.00023148 prot_O14975 [extracellular] + pmet_HMR_0433_REV [cytosol] -> (13Z,16Z)-docosadienoic acid [cytosol] + ATP [cytosol] + CoA [cytosol]
   Genes: SLC27A2

864. (reversible) (No4)
   0.00023148 prot_P33121 [extracellular] + pmet_HMR_0433_REV [cytosol] -> (13Z,16Z)-docosadienoic acid [cytosol] + ATP [cytosol] + CoA [cytosol]
   Genes: ACSL1

865. (reversible) (No5)
   0.00023148 prot_Q9UKU0 [extracellular] + pmet_HMR_0433_REV [cytosol] -> (13Z,16Z)-docosadienoic acid [cytosol] + ATP [cytosol] + CoA [cytosol]
   Genes: ACSL6

866. (reversible) (No6)
   0.00023148 prot_Q9ULC5 [extracellular] + pmet_HMR_0433_REV [cytosol] -> (13Z,16Z)-docosadienoic acid [cytosol] + ATP [cytosol] + CoA [cytosol]
   Genes: ACSL5

867. (No2)
   0.0095785 prot_O95573 [extracellular] + pmet_HMR_0433 [cytosol] -> (13Z,16Z)-docosadienoyl-CoA [cytosol] + AMP [cytosol] + PPi [cytosol]
   Genes: ACSL3

868. (No3)
   0.0095785 prot_O14975 [extracellular] + pmet_HMR_0433 [cytosol] -> (13Z,16Z)-docosadienoyl-CoA [cytosol] + AMP [cytosol] + PPi [cytosol]
   Genes: SLC27A2

869. (No4)
   0.0095785 prot_P33121 [extracellular] + pmet_HMR_0433 [cytosol] -> (13Z,16Z)-docosadienoyl-CoA [cytosol] + AMP [cytosol] + PPi [cytosol]
   Genes: ACSL1

870. (No5)
   0.0095785 prot_Q9UKU0 [extracellular] + pmet_HMR_0433 [cytosol] -> (13Z,16Z)-docosadienoyl-CoA [cytosol] + AMP [cytosol] + PPi [cytosol]
   Genes: ACSL6

871. (No6)
   0.0095785 prot_Q9ULC5 [extracellular] + pmet_HMR_0433 [cytosol] -> (13Z,16Z)-docosadienoyl-CoA [cytosol] + AMP [cytosol] + PPi [cytosol]
   Genes: ACSL5

872. (arm)
   10,13,16-docosatrienoyl-CoA + AMP + PPi -> pmet_HMR_0437  (cytosol)
   Genes: ACSL4 or ACSL3 or SLC27A2 or ACSL1 or ACSL6 or ACSL5

873. (No1)
   0.00023148 prot_O60488 [extracellular] + pmet_HMR_0437 [cytosol] -> 10,13,16-docosatriynoic acid [cytosol] + ATP [cytosol] + CoA [cytosol]
   Genes: ACSL4

874. (reversible) (arm)
   10,13,16-docosatriynoic acid + ATP + CoA -> pmet_HMR_0437_REV  (cytosol)
   Genes: ACSL4 or ACSL3 or SLC27A2 or ACSL1 or ACSL6 or ACSL5

875. (reversible) (No1)
   0.0095785 prot_O60488 [extracellular] + pmet_HMR_0437_REV [cytosol] -> 10,13,16-docosatrienoyl-CoA [cytosol] + AMP [cytosol] + PPi [cytosol]
   Genes: ACSL4

876. (reversible) (No2)
   0.0095785 prot_O95573 [extracellular] + pmet_HMR_0437_REV [cytosol] -> 10,13,16-docosatrienoyl-CoA [cytosol] + AMP [cytosol] + PPi [cytosol]
   Genes: ACSL3

877. (reversible) (No3)
   0.0095785 prot_O14975 [extracellular] + pmet_HMR_0437_REV [cytosol] -> 10,13,16-docosatrienoyl-CoA [cytosol] + AMP [cytosol] + PPi [cytosol]
   Genes: SLC27A2

878. (reversible) (No4)
   0.0095785 prot_P33121 [extracellular] + pmet_HMR_0437_REV [cytosol] -> 10,13,16-docosatrienoyl-CoA [cytosol] + AMP [cytosol] + PPi [cytosol]
   Genes: ACSL1

879. (reversible) (No5)
   0.0095785 prot_Q9UKU0 [extracellular] + pmet_HMR_0437_REV [cytosol] -> 10,13,16-docosatrienoyl-CoA [cytosol] + AMP [cytosol] + PPi [cytosol]
   Genes: ACSL6

880. (reversible) (No6)
   0.0095785 prot_Q9ULC5 [extracellular] + pmet_HMR_0437_REV [cytosol] -> 10,13,16-docosatrienoyl-CoA [cytosol] + AMP [cytosol] + PPi [cytosol]
   Genes: ACSL5

881. (No2)
   0.00023148 prot_O95573 [extracellular] + pmet_HMR_0437 [cytosol] -> 10,13,16-docosatriynoic acid [cytosol] + ATP [cytosol] + CoA [cytosol]
   Genes: ACSL3

882. (No3)
   0.00023148 prot_O14975 [extracellular] + pmet_HMR_0437 [cytosol] -> 10,13,16-docosatriynoic acid [cytosol] + ATP [cytosol] + CoA [cytosol]
   Genes: SLC27A2

883. (No4)
   0.00023148 prot_P33121 [extracellular] + pmet_HMR_0437 [cytosol] -> 10,13,16-docosatriynoic acid [cytosol] + ATP [cytosol] + CoA [cytosol]
   Genes: ACSL1

884. (No5)
   0.00023148 prot_Q9UKU0 [extracellular] + pmet_HMR_0437 [cytosol] -> 10,13,16-docosatriynoic acid [cytosol] + ATP [cytosol] + CoA [cytosol]
   Genes: ACSL6

885. (No6)
   0.00023148 prot_Q9ULC5 [extracellular] + pmet_HMR_0437 [cytosol] -> 10,13,16-docosatriynoic acid [cytosol] + ATP [cytosol] + CoA [cytosol]
   Genes: ACSL5